Pathway: Inositol phosphate metabolism - Sebaldella termitidis
KEGG pathway str00562
Organism: Sebaldella termitidis (Prokaryotes > Bacteria > Fusobacteriota > Sebaldella)
Derived from the reference map by orthology, which does not show that the pathway is active here.
Class: Metabolism > Carbohydrate metabolism

## Reactions
myo-Inositol <=> 2,4,6/3,5-Pentahydroxycyclohexanone. myo-Inositol + NAD+ <=> 2,4,6/3,5-Pentahydroxycyclohexanone + NADH + H+ (R01183, EC 1.1.1.18). Catalysed by myo-inositol 2-dehydrogenase / D-chiro-inositol 1-dehydrogenase: Sterm_4008, Sterm_4014.
2,4,6/3,5-Pentahydroxycyclohexanone <=> 3D-3,5/4-Trihydroxycyclohexane-1,2-dione. 2,4,6/3,5-Pentahydroxycyclohexanone <=> 3D-3,5/4-Trihydroxycyclohexane-1,2-dione + H2O (R02782, EC 4.2.1.44). Catalysed by inosose dehydratase: Sterm_4013.
3D-3,5/4-Trihydroxycyclohexane-1,2-dione => 5-Deoxy-D-glucuronate. 3D-3,5/4-Trihydroxycyclohexane-1,2-dione + H2O <=> 5-Deoxy-D-glucuronate (R08603, EC 3.7.1.22). Catalysed by 3D-(3,5/4)-trihydroxycyclohexane-1,2-dione acylhydrolase (decyclizing): Sterm_4015.
5-Deoxy-D-glucuronate <=> 2-Deoxy-5-keto-D-gluconic acid (R08503, EC 5.3.1.30). Catalysed by 5-deoxy-glucuronate isomerase: Sterm_4017.
2-Deoxy-5-keto-D-gluconic acid => 2-Deoxy-5-keto-D-gluconic acid 6-phosphate. 2-Deoxy-5-keto-D-gluconic acid + ATP <=> 2-Deoxy-5-keto-D-gluconic acid 6-phosphate + ADP (R05661, EC 2.7.1.92). Catalysed by 5-dehydro-2-deoxygluconokinase: Sterm_4018.
3-Oxopropanoate => Acetyl-CoA. 3-Oxopropanoate + CoA + NAD+ <=> Acetyl-CoA + CO2 + NADH + H+ (R00705, EC 1.2.1.18, 1.2.1.27). Catalysed by malonate-semialdehyde dehydrogenase (acetylating) / methylmalonate-semialdehyde dehydrogenase: Sterm_4016.
3-Oxopropanoate => Acetyl-CoA. 3-Oxopropanoate + CoA + NADP+ <=> Acetyl-CoA + CO2 + NADPH + H+ (R00706, EC 1.2.1.18). Catalysed by malonate-semialdehyde dehydrogenase (acetylating) / methylmalonate-semialdehyde dehydrogenase: Sterm_4016.
Glycerone phosphate => D-Glyceraldehyde 3-phosphate. D-Glyceraldehyde 3-phosphate <=> Glycerone phosphate (R01015, EC 5.3.1.1). Catalysed by triosephosphate isomerase (TIM): Sterm_1122.
1D-chiro-Inositol <=> 1-Keto-D-chiro-inositol. 1D-chiro-Inositol + NAD+ <=> 1-Keto-D-chiro-inositol + NADH + H+ (R09951, EC 1.1.1.369). Catalysed by myo-inositol 2-dehydrogenase / D-chiro-inositol 1-dehydrogenase: Sterm_4008, Sterm_4014.
scyllo-Inositol <=> 2,4,6/3,5-Pentahydroxycyclohexanone. scyllo-Inositol + NADP+ <=> 2,4,6/3,5-Pentahydroxycyclohexanone + NADPH + H+ (R09954, EC 1.1.1.-). Catalysed by scyllo-inositol 2-dehydrogenase (NADP+): Sterm_2075.
